Glutathione metabolism in Corynespora cassiicola Philippines

Class: Sulfur metabolism. Proteins placed by automatic annotation (unreviewed entries).

Member: glutathione gamma-glutamate hydrolase (EC 3.4.19.13); gamma-glutamyltransferase (EC 2.3.2.2). Genes: BS50DRAFT_506270 (A0A2T2N552)
  glutathione + H2O = L-cysteinylglycine + L-glutamate [RHEA:28807]
  an S-substituted glutathione + H2O = an S-substituted L-cysteinylglycine + L-glutamate [RHEA:59468]
  an N-terminal (5-L-glutamyl)-[peptide] + an alpha-amino acid = 5-L-glutamyl amino acid + an N-terminal L-alpha-aminoacyl-[peptide] [RHEA:23904]
